# Chloroalkane and chloroalkene degradation - Corynebacterium lactis
KEGG pathway clw00625
Organism: Corynebacterium lactis (Prokaryotes > Bacteria > Actinomycetota > Corynebacterium)
Genes are placed on KEGG's reference pathway by orthology. The organism may not use every step.
Class: Metabolism > Xenobiotics biodegradation and metabolism

Reactions
- trans-3-Chloro-2-propene-1-ol => trans-3-Chloroallyl aldehyde. trans-3-Chloro-2-propene-1-ol + NAD+ <=> trans-3-Chloroallyl aldehyde + NADH + H+ (R05233, EC 1.1.1.1). Catalysed by alcohol dehydrogenase, propanol-preferring: CLAC_11425.
- cis-3-Chloro-2-propene-1-ol => cis-3-Chloroallyl aldehyde. cis-3-Chloro-2-propene-1-ol + NAD+ <=> cis-3-Chloroallyl aldehyde + NADH + H+ (R05234, EC 1.1.1.1). Catalysed by alcohol dehydrogenase, propanol-preferring: CLAC_11425.
